A KEGG organism pathway
Organism: Gemella sp. oral taxon 928 (Prokaryotes > Bacteria > Bacilli > Gemella)
Genes are placed on KEGG's reference pathway by orthology. The organism may not use every step.

## Reaction sequence 1 (genes listed for only part of it)
1) D-Ribulose 5-phosphate + Formaldehyde => D-arabino-Hex-3-ulose 6-phosphate. Reaction R05338. No gene is listed for this step.
2) D-arabino-Hex-3-ulose 6-phosphate => D-Fructose 6-phosphate. Reaction R05339. No gene is listed for this step.
3) D-Fructose 6-phosphate => D-Fructose 1,6-bisphosphate. ATP + D-Fructose 6-phosphate <=> ADP + D-Fructose 1,6-bisphosphate (R00756, EC 2.7.1.11). Catalysed by 6-phosphofructokinase 1: AXE85_01585.
4) D-Fructose 1,6-bisphosphate <=> D-Glyceraldehyde 3-phosphate. D-Fructose 1,6-bisphosphate <=> Glycerone phosphate + D-Glyceraldehyde 3-phosphate (R01068, EC 4.1.2.13). Catalysed by fructose-bisphosphate aldolase, class II: AXE85_06040.

## Further reactions
* Glycine => L-Serine. 5,10-Methylenetetrahydrofolate + Glycine + H2O <=> Tetrahydrofolate + L-Serine (R00945, EC 2.1.2.1). Catalysed by glycine hydroxymethyltransferase: glyA (AXE85_03320).
* 2-Phospho-D-glycerate <=> Phosphoenolpyruvate. 2-Phospho-D-glycerate <=> Phosphoenolpyruvate + H2O (R00658, EC 4.2.1.11). Catalysed by enolase 1/2/3: eno (AXE85_01825).
* Phosphoenolpyruvate => Oxaloacetate. Orthophosphate + Oxaloacetate <=> H2O + Phosphoenolpyruvate + CO2 (R00345, EC 4.1.1.31). Catalysed by phosphoenolpyruvate carboxylase: AXE85_04975.
* Acetate <=> Acetyl phosphate. ATP + Acetate <=> ADP + Acetyl phosphate (R00315, EC 2.7.2.1). Catalysed by acetate kinase: AXE85_04905.
* Acetyl phosphate <=> Acetyl-CoA. Acetyl-CoA + Orthophosphate <=> CoA + Acetyl phosphate (R00230, EC 2.3.1.8). Catalysed by phosphate acetyltransferase: eutD (AXE85_07985).
* D-Fructose 1,6-bisphosphate => D-Fructose 6-phosphate. D-Fructose 1,6-bisphosphate + H2O <=> D-Fructose 6-phosphate + Orthophosphate (R00762, EC 3.1.3.11). Catalysed by fructose-1,6-bisphosphatase III: AXE85_02200.
* L-Serine => 5,10-Methylenetetrahydromethanopterin. L-Serine + 5,6,7,8-Tetrahydromethanopterin <=> 5,10-Methylenetetrahydromethanopterin + Glycine + H2O (R09099, EC 2.1.2.1). Catalysed by glycine hydroxymethyltransferase: glyA.
* 2-Phospho-D-glycerate <=> 3-Phospho-D-glycerate (R01518, EC 5.4.2.11). Catalysed by 2,3-bisphosphoglycerate-dependent phosphoglycerate mutase: gpmA (AXE85_04400).

This pathway is Methane metabolism - Gemella sp. oral taxon 928.
KEGG pathway got00680
Class: Metabolism > Energy metabolism
